Organism: Nocardia gamkensis. Proteins placed by automatic annotation (unreviewed entries).

Sub-pathway: NH(3) and pyruvate from L-alanine
Step 1 of 1: alanine dehydrogenase (EC 1.4.1.1). Genes: ald (HGB38_11695, A0A7X6L361)
  L-alanine + NAD(+) + H2O = pyruvate + NH4(+) + NADH + H(+) [RHEA:18405]

Pathway: L-alanine degradation via dehydrogenase pathway (amino-acid degradation) in Nocardia gamkensis.
